Coenzyme A biosynthesis in Micromonospora haikouensis

Class: Cofactor biosynthesis. Proteins placed by automatic annotation (unreviewed entries).

Sub-pathway: CoA from (R)-pantothenate
Step 1 of 5: pantothenate kinase (EC 2.7.1.33). Genes: coaX (TK50_17290, A0A0D0WUR1)
  (R)-pantothenate + ATP = (R)-4'-phosphopantothenate + ADP + H(+) [RHEA:16373]
Step 3 of 5: phosphopantothenoylcysteine decarboxylase (EC 4.1.1.36); phosphopantothenate--cysteine ligase (CTP) (EC 6.3.2.5). Genes: coaBC (TK50_26160, A0A0D0WQE6)
  N-[(R)-4-phosphopantothenoyl]-L-cysteine + H(+) = (R)-4'-phosphopantetheine + CO2 [RHEA:16793]
  (R)-4'-phosphopantothenate + L-cysteine + CTP = N-[(R)-4-phosphopantothenoyl]-L-cysteine + CMP + diphosphate + H(+) [RHEA:19397]
Step 4 of 5: pantetheine-phosphate adenylyltransferase (EC 2.7.7.3). Genes: coaD (TK50_08960, A0A0D0X3N9)
  (R)-4'-phosphopantetheine + ATP + H(+) = 3'-dephospho-CoA + diphosphate [RHEA:19801]
Step 5 of 5: dephospho-CoA kinase (EC 2.7.1.24). Genes: coaE (TK50_24435, A0A0D0UQ23)
  3'-dephospho-CoA + ATP = ADP + CoA + H(+) [RHEA:18245]
